Target: SATB1
Organism: Homo sapiens
Evidence: text mining, prediction, high-throughput screens or automatic expansion of pathway diagrams; not curated as such by hand
Identifier: Q01826
Protein name: DNA-binding protein SATB1

Text-mined or predicted regulation:
FOXO3 (Forkhead box protein O3) induces transcription of SATB1 [TFactS, DoRothEA confidence D; PMID 12351634]
SATB1 (DNA-binding protein SATB1) induces transcription of SATB1 [ExTRI; PMID 24260116]
TP53 (Cellular tumor antigen p53) induces transcription of SATB1 [ExTRI; PMID 24260116]
TP63 (Tumor protein 63) induces transcription of SATB1 [ExTRI; PMID 21930775]
Transcription factors without a cited paper, each regulates transcription of SATB1: AHR, ARNT, ERG, ESR1, HIF1A, HOXA9, IRF4, MAF, MAFB, MEIS1, MYB, NANOG, NCOA3, NFKB2, NME2, NR4A1, POU4F2, RARA, RUNX1, SPI1, SPIB, STAT5B, TBX21, TCF4, TWIST1, ZNF217 [ReMap, DoRothEA confidence D]; CTCF, ETS1, TAL1, TFAP2C, VDR [PAZAR, DoRothEA confidence D]; EGR1 [HOCOMOCO, PAZAR, DoRothEA confidence C]; FOXA1 [ENCODE-proximal, PAZAR, DoRothEA confidence D]; GATA3 [PAZAR, ReMap, DoRothEA confidence B]; KMT2A [ARACNe-GTEx, ReMap, DoRothEA confidence C]